Target: Zdhhc17
Organism: Mus musculus (translated from human by orthology)
Identifier: Q80TN5
Protein name: Palmitoyltransferase ZDHHC17

Regulation collected from pathway and interaction resources:
- Binding partners, no direction known: Dnajc5 [HINT, IntAct; PMID 29997244, 33961781]; Fam135b [HINT, Lit-BM-17; PMID 33961781, 24705354, 26186194]; Gpm6a [IntAct, Lit-BM-17; PMID 24705354]; Htt [HINT, HPRD, IntAct, Lit-BM-17, SPIKE; PMID 12393793, 15603740, 9700202, 23275563, 24705354, 32814053, 16713569]; Nfyc [SPIKE; PMID 20936779]; Snap25 [HINT, HPRD, SPIKE; PMID 15603740, 28757145, 17145710]; Spred2 [HINT, IntAct, Lit-BM-17; PMID 33961781, 24705354]; Spry2 [HINT, IntAct, Lit-BM-17; PMID 33961781, 25416956, 24705354, 26186194]; Srebf2 [SPIKE; PMID 20936779]; Syt1 [HPRD, SPIKE; PMID 15603740, 17145710]; Taf8 [HINT, IntAct, Lit-BM-17; PMID 33961781, 24705354, 26186194]